Folate transport and metabolism - Adelges cooleyi (spruce gall adelgid)
KEGG pathway acoo04981
Organism: Adelges cooleyi (spruce gall adelgid) (Eukaryotes > Animals > Insects > other Insecta)
Projected from a reference pathway through KEGG orthologs, so not all of it need apply to this organism.
Class: Organismal Systems > Digestive system

## Genes
Dhfr (126835612): dihydrofolate reductase [K00287; EC 1.5.1.3]
pug (126847470): C-1-tetrahydrofolate synthase, cytoplasmic [K00288; EC 1.5.1.5, 3.5.4.9, 6.3.4.3]
126842344: homocysteine S-methyltransferase YbgG-like isoform X1 [K00547; EC 2.1.1.10]
Shmt (126844105): serine hydroxymethyltransferase isoform X1 [K00600; EC 2.1.2.1]
Fpgs1 (126846232): folylpolyglutamate synthase, mitochondrial isoform X1 [K01930; EC 6.3.2.17]
Mthfs (126845615): 5-formyltetrahydrofolate cyclo-ligase [K01934; EC 6.3.3.2]
126839899: ATP-binding cassette sub-family C member Sur-like isoform X1 [K05665; EC 7.6.2.3]
MRP (126840625): multidrug resistance-associated protein 1 isoform X1 [K05665; EC 7.6.2.3]
126840682: probable multidrug resistance-associated protein lethal(2)03659 isoform X1 [K05673]
E23 (126835822): uncharacterized protein LOC126835822 isoform X1 [K05681]
126837574: proton-coupled folate transporter-like [K14613]
